Organism: Gordonia neofelifaecis NRRL B-59395. Proteins placed by automatic annotation (unreviewed entries).

Sub-pathway: CoA from (R)-pantothenate
Step 1 of 5: pantothenate kinase (EC 2.7.1.33). Genes: coaA (SCNU_02787, F1YFF6), coaX (SCNU_14129, F1YLN4)
  (R)-pantothenate + ATP = (R)-4'-phosphopantothenate + ADP + H(+) [RHEA:16373]
Step 3 of 5: phosphopantothenoylcysteine decarboxylase (EC 4.1.1.36); phosphopantothenate--cysteine ligase (CTP) (EC 6.3.2.5). Genes: coaBC (SCNU_04441, F1YGD1)
  N-[(R)-4-phosphopantothenoyl]-L-cysteine + H(+) = (R)-4'-phosphopantetheine + CO2 [RHEA:16793]
  (R)-4'-phosphopantothenate + L-cysteine + CTP = N-[(R)-4-phosphopantothenoyl]-L-cysteine + CMP + diphosphate + H(+) [RHEA:19397]
Step 4 of 5: pantetheine-phosphate adenylyltransferase (EC 2.7.7.3). Genes: coaD (SCNU_07918, F1YI69)
  (R)-4'-phosphopantetheine + ATP + H(+) = 3'-dephospho-CoA + diphosphate [RHEA:19801]
Step 5 of 5: dephospho-CoA kinase (EC 2.7.1.24). Genes: coaE (SCNU_07055, F1YH64)
  3'-dephospho-CoA + ATP = ADP + CoA + H(+) [RHEA:18245]

Pathway: coenzyme A biosynthesis (cofactor biosynthesis) in Gordonia neofelifaecis NRRL B-59395.
